Cellular respiration > tricarboxylic acid cycle > isocitrate dehydrogenase heterodimer
Avicennia marina, MapMan bin assignment (PLAZA 5.0)

Identifier: 2.3.3
Parent bin: Cellular respiration > tricarboxylic acid cycle
Child terms with annotated genes: Cellular respiration > tricarboxylic acid cycle > isocitrate dehydrogenase heterodimer > catalytic component (2); Cellular respiration > tricarboxylic acid cycle > isocitrate dehydrogenase heterodimer > regulatory component (2)

Cellular respiration > tricarboxylic acid cycle > isocitrate dehydrogenase heterodimer > catalytic component (2):
- MSTRG.10314
- MSTRG.19159

Cellular respiration > tricarboxylic acid cycle > isocitrate dehydrogenase heterodimer > regulatory component (2):
- MSTRG.27621
- MSTRG.16952
